L-histidine degradation into L-glutamate in Shewanella baltica OS155

Class: Amino-acid degradation. Proteins placed by automatic annotation (unreviewed entries).

Sub-pathway: N-formimidoyl-L-glutamate from L-histidine
Step 1 of 3: histidine ammonia-lyase (EC 4.3.1.3). Genes: hutH (Sbal_4251, A3DAF3)
  L-histidine = trans-urocanate + NH4(+) [RHEA:21232]
